One subsystem of EMBL GEMs Salegentibacter echinorum DSM 24579, a genome-scale metabolic model of Salegentibacter echinorum DSM 24579: 23 reactions and 22 genes.
The model file names no subsystems; reactions are grouped by the subsystem or pathway that their identifiers have in BiGG, VMH, KEGG or MetaCyc, so a group may be only a fragment of its pathway.

reaction | equation | compartment | EC | gene rule | PMID
Acetylornithine deacetylase | N2-Acetyl-L-ornithine + H2O => Acetate + Ornithine | cytosol | 3.5.1.16 | - | -
Ornithine carbamoyltransferase | Carbamoyl phosphate + Ornithine <=> L-Citrulline + H+ + Phosphate | cytosol | 2.1.3.3 | WP_072877903.1 | -
Argininosuccinate synthase | L-Aspartate + ATP + L-Citrulline => AMP + N(omega)-(L-Arginino)succinate + H+ + Diphosphate | cytosol | 6.3.4.5 | WP_072877897.1 | -
Argininosuccinate lyase | N(omega)-(L-Arginino)succinate <=> L-Arginine + Fumarate | cytosol | 4.3.2.1 | WP_072877907.1 | -
Arginine decarboxylase | L-Arginine + H+ => Agmatine + CO2 | cytosol | 4.1.1.19 | - | -
Agmatinase | Agmatine + H2O => Putrescine + Urea | cytosol | 3.5.3.11 | WP_072876728.1 or WP_072882013.1 | -
Putrescine Transaminase | 2-Oxoglutarate + Putrescine => 4-Aminobutanal + L-Glutamate | cytosol | 2.6.1.82 | WP_072876196.1 | -
N-acetylglutamate synthase | Acetyl-CoA + L-Glutamate => N-Acetyl-L-glutamate + CoA + H+ | cytosol | 2.3.1.1 | WP_072875921.1 | -
Acetylglutamate kinase | N-Acetyl-L-glutamate + ATP => N-Acetyl-L-glutamyl 5-phosphate + ADP | cytosol | 2.7.2.8 | WP_072877905.1 | -
N-acetyl-g-glutamyl-phosphate reductase | N-Acetyl-L-glutamate 5-semialdehyde + NADP+ + Phosphate <=> N-Acetyl-L-glutamyl 5-phosphate + H+ + NADPH | cytosol | 1.2.1.38 | WP_072877899.1 | -
Acetylornithine transaminase | N2-Acetyl-L-ornithine + 2-Oxoglutarate <=> N-Acetyl-L-glutamate 5-semialdehyde + L-Glutamate | cytosol | 2.6.1.11 | WP_072876196.1 or WP_072877902.1 | -
Glutamate 5-kinase | ATP + L-Glutamate => ADP + L-Glutamate 5-phosphate | cytosol | 2.7.2.11 | WP_072878205.1 | -
Glutamate-5-semialdehyde dehydrogenase | L-Glutamate 5-phosphate + H+ + NADPH => L-Glutamate 5-semialdehyde + NADP+ + Phosphate | cytosol | 1.2.1.41 | WP_072878203.1 | -
L-glutamate 5-semialdehyde dehydratase (spontaneous) | L-Glutamate 5-semialdehyde => 1-Pyrroline-5-carboxylate + H+ + H2O | cytosol | - | none (spontaneous) | -
1-pyrroline-5-carboxylate dehydrogenase | 1-Pyrroline-5-carboxylate + 2 H2O + NAD+ => L-Glutamate + H+ + NADH | cytosol | 1.5.1.12 | WP_072876292.1 or WP_072881488.1 | -
Pyrroline-5-carboxylate reductase | 1-Pyrroline-5-carboxylate + 2 H+ + NADPH => NADP+ + L-Proline | cytosol | 1.5.1.2 | WP_072877900.1 or WP_072878207.1 | -
Proline dehydrogenase | FAD + L-Proline => 1-Pyrroline-5-carboxylate + FADH2 + H+ | cytosol | 1.5.99.8 | WP_072876292.1 | -
Pyrroline-5-carboxylate reductase(nadh) | 1-Pyrroline-5-carboxylate + 2 H+ + NADH => NAD+ + L-Proline | cytosol | 1.5.99.8 | WP_072877900.1 | -
Ornithine transaminase | 2-Oxoglutarate + Ornithine => L-Glutamate + L-Glutamate 5-semialdehyde | cytosol | 2.6.1.13 | WP_072876196.1 | -
Aminopeptidase (pro-gly) | H2O + L-Prolinylglycine => Glycine + L-Proline | cytosol | - | WP_072876014.1 or WP_072876222.1 | -
Carbamoyl-phosphate synthase (glutamine-hydrolysing) | 2 ATP + L-Glutamine + H2O + Bicarbonate => 2 ADP + Carbamoyl phosphate + L-Glutamate + 2 H+ + Phosphate | cytosol | 6.3.5.5 | WP_072876397.1 or WP_072881719.1 or (WP_072876397.1 and WP_072881719.1) | -
Succinate-semialdehyde dehydrogenase (NAD) | H2O + NAD+ + Succinic semialdehyde => 2 H+ + NADH + Succinate | cytosol | 1.2.1.24 | WP_072879019.1 or WP_072880406.1 | -
Succinate-semialdehyde dehydrogenase (NADP) | H2O + NADP+ + Succinic semialdehyde => 2 H+ + NADPH + Succinate | cytosol | 1.2.1.79 | WP_072879019.1 or WP_072880406.1 | -

Genes: WP_072877905.1, WP_072875921.1, WP_072876196.1, WP_072877902.1, WP_072876728.1, WP_072882013.1, WP_072877899.1, WP_072876014.1, WP_072876222.1, WP_072877907.1, WP_072877897.1, WP_072876397.1, WP_072881719.1, WP_072878203.1, WP_072878205.1, WP_072877903.1, WP_072876292.1, WP_072881488.1, WP_072877900.1, WP_072878207.1, WP_072879019.1, WP_072880406.1

Subsystem: Arginine and proline metabolism